Pathway: Pentose and glucuronate interconversions - Thomasclavelia ramosa
KEGG pathway erm00040
Organism: Thomasclavelia ramosa (Prokaryotes > Bacteria > other Bacillota > Thomasclavelia)
The steps and any description are KEGG's general ones. This genome's genes are matched to them by orthology.
Class: Metabolism > Carbohydrate metabolism

[Reactions]
- UDP-glucose <=> UDP-glucuronate. UDP-glucose + H2O + 2 NAD+ <=> UDP-glucuronate + 2 NADH + 2 H+ (R00286, EC 1.1.1.22). Catalysed by UDPglucose 6-dehydrogenase: EYR00_11880.
- D-Glucose 1-phosphate => UDP-glucose. UTP + D-Glucose 1-phosphate <=> Diphosphate + UDP-glucose (R00289, EC 2.7.7.9). Catalysed by UTP--glucose-1-phosphate uridylyltransferase: galU (EYR00_06390).
- D-Mannonate <=> 2-Dehydro-3-deoxy-D-gluconate. D-Mannonate <=> 2-Dehydro-3-deoxy-D-gluconate + H2O (R05606, EC 4.2.1.8). Catalysed by mannonate dehydratase: uxuA (EYR00_14435).
- D-Ribulose 5-phosphate <=> D-Xylulose 5-phosphate (R01529, EC 5.1.3.1). Catalysed by ribulose-phosphate 3-epimerase: EYR00_11620, rpe (EYR00_14410), rpe (EYR00_03905).
